Iron-sulfur cluster biosynthesis in Pelistega europaea

Class: Cofactor biosynthesis. Proteins placed by automatic annotation (unreviewed entries).

Member: cysteine desulfurase (EC 2.8.1.7). Genes: iscS (HKX40_04555, A0A7Y4P3U7)
  (sulfur carrier)-H + L-cysteine = (sulfur carrier)-SH + L-alanine [RHEA:43892]
